Clusters of the STRING functional association network
Organism: Nelumbo nucifera

Mixed, incl. Protein ENHANCED DISEASE RESISTANCE 2-like, and Chk1/Chk2(Cds1) mediated inactivation of Cyclin B:Cdk1 complex: LOC104589049, LOC104604458, LOC104602491, LOC104602997, LOC104603372, LOC104607065, LOC104612938, LOC104588235, LOC104590509, LOC104605594, LOC104605968
Mixed, incl. Chk1/Chk2(Cds1) mediated inactivation of Cyclin B:Cdk1 complex, and Autophagy-related protein 16: LOC104589049, LOC104604458, LOC104588235, LOC104590509, LOC104605594, LOC104605968
Basal part of cell, and Auxin transport: LOC104594924, LOC104600101, LOC104605190, LOC104605937, LOC104607726
Lumenal side of membrane, and AT-hook motif nuclear-localized protein: LOC104588916, LOC104590967, LOC104590953, LOC104596041, LOC104607359, LOC104611847, LOC104611170, LOC104611830
Mixed, incl. Glycosaminoglycan degradation, and Pentatricopeptide repeat-containing protein DG1/EMB2279-like: LOC104589587, LOC104591931, LOC104597367, LOC104598844, LOC104603644, LOC104602945, LOC104605920, LOC104608481, LOC104613306, LOC104609912
Mixed, incl. Pentatricopeptide repeat-containing protein DG1/EMB2279-like, and Intron splicing facilitator CRS1/CFM2/CFM3: LOC104589587, LOC104602945, LOC104605920, LOC104608481, LOC104613306
Mixed, incl. Protein WVD2-like 5/6, and Glycosyltransferase 61: LOC104587648, LOC104590846, LOC104588040, LOC104593060, LOC104594078, LOC104597990, LOC104601451, LOC104598362, LOC104602120, LOC104606524, LOC104613333, LOC104613156
Mixed, incl. Glycosyltransferase 61, and PDDEXK-like family of unknown function: LOC104587648, LOC104598362, LOC104602120, LOC104606524, LOC104613333, LOC104613156
Protein WVD2-like 5/6, and BAG family molecular chaperone regulator 5/6/7/8: LOC104590846, LOC104588040, LOC104593060, LOC104597990, LOC104601451
Mixed, incl. GAT domain, and ZF-HD protein dimerisation region: LOC104585654, LOC104588925, LOC104587425, LOC104589986, LOC104591899, LOC104595670, LOC104597903, LOC104597465, LOC104594464, LOC104597227, LOC104601849, LOC104599974, LOC104600211, LOC104604471, LOC104602484, LOC104603253, LOC104610280, LOC104611150, LOC104608181, LOC104611304, LOC104609264, LOC104613048, LOC104610173, LOC104611453, LOC104602850, LOC104605810, LOC104604806
Mixed, incl. ZF-HD protein dimerisation region, and Phosphoglycerate dehydrogenase activity: LOC104588925, LOC104587425, LOC104591899, LOC104595670, LOC104597903, LOC104594464, LOC104601849, LOC104600211, LOC104604471, LOC104611150, LOC104613048, LOC104602850
Phosphoglycerate dehydrogenase activity, and Cytokinetic process: LOC104588925, LOC104587425, LOC104600211, LOC104611150, LOC104613048
Mixed, incl. GAT domain, and 5-3 DNA helicase activity: LOC104585654, LOC104589986, LOC104597465, LOC104597227, LOC104599974, LOC104602484, LOC104603253, LOC104610280, LOC104608181, LOC104611304, LOC104611453, LOC104604806
GAT domain: LOC104589986, LOC104597465, LOC104597227, LOC104602484, LOC104611453
Mixed, incl. Pyruvate transport, and Haemolysin-III related: LOC104586141, LOC104585597, LOC104592638, LOC104594135, LOC104594508, LOC104596312, LOC104596324, LOC104596049, LOC104592925, LOC104597972, LOC104598509, LOC104606521, LOC104603911, LOC104609734, LOC104608703, LOC104610291, LOC104609733, LOC104608709, LOC104608850, LOC104609917, LOC104586376, LOC109114256, LOC104591380, LOC109114136, LOC104599602, LOC104600624, DEF_NELNU
Pyruvate transport, and Haemolysin-III related: LOC104586141, LOC104592638, LOC104594135, LOC104596312, LOC104596324, LOC104596049, LOC104597972, LOC104598509, LOC104606521, LOC104608703, LOC104610291, LOC104609733, LOC104586376
Haemolysin-III related, and GPI inositol-deacylase PGAP1-like: LOC104592638, LOC104596312, LOC104598509, LOC104608703, LOC104610291, LOC104609733
Pyruvate transport: LOC104594135, LOC104596324, LOC104596049, LOC104606521, LOC104586376
Ribosomal protein L18, bacterial-type, and Ribosomal protein L18: LOC104587972, LOC104595559, LOC104601514, LOC104611746, LOC104609881
Mixed, incl. Mitochondrial L-ornithine transmembrane transport, and Knottins: LOC104585597, LOC104592925, LOC104603911, LOC104609734, LOC104608709, LOC104608850, LOC109114256, LOC104591380, LOC109114136, LOC104599602, LOC104600624, DEF_NELNU
Mitochondrial L-ornithine transmembrane transport, and Galactomannan metabolic process: LOC104609734, LOC104608709, LOC109114256, LOC104591380, LOC104599602
Mixed, incl. Response to sodium phosphate, and Thaumatin family: LOC104588989, LOC104588302, LOC104592589, LOC104588994, LOC104589364, LOC104594171, LOC104591069, LOC104594044, LOC104596417, LOC104597141, LOC104598099, LOC104596679, LOC104594148, LOC104601072, LOC104597880, LOC104598053, LOC104597929, LOC104602128, LOC104601766, LOC104602456, LOC104601749, LOC104601827, LOC104601718, LOC104605408, LOC104606088, LOC104607253, LOC104608031, LOC104608529, LOC104610178, LOC104606538, LOC104610909, LOC104611731, LOC104613122, LOC104613218, LOC104609681, LOC104613124, LOC104613123, LOC104589852, LOC104612820, LOC104613146
Mixed, incl. Response to sodium phosphate, and Serine incorporator (Serinc): LOC104588302, LOC104592589, LOC104594044, LOC104596417, LOC104594148, LOC104598053, LOC104602128, LOC104601766, LOC104601749, LOC104601827, LOC104601718, LOC104605408, LOC104606088, LOC104607253, LOC104608529, LOC104610178, LOC104606538, LOC104611731, LOC104613122, LOC104613124, LOC104613123, LOC104589852, LOC104613146
Response to sodium phosphate, and Serine incorporator (Serinc): LOC104596417, LOC104598053, LOC104602128, LOC104601827, LOC104601718, LOC104608529, LOC104611731, LOC104613122, LOC104613124, LOC104613146
Response to sodium phosphate, and ATP-dependent protease La (LON) substrate-binding domain: LOC104596417, LOC104598053, LOC104601718, LOC104611731, LOC104613124
Mixed, incl. Lipid binding protein BPI/LBP, and Phytepsin: LOC104588302, LOC104594044, LOC104594148, LOC104601766, LOC104601749, LOC104605408, LOC104606088, LOC104607253, LOC104610178, LOC104606538, LOC104589852
Lipid binding protein BPI/LBP, and Serine incorporator (Serinc): LOC104594044, LOC104594148, LOC104605408, LOC104606538, LOC104589852
Proton-coupled neutral amino acid transporters, and SPARK domain: LOC104601766, LOC104601749, LOC104606088, LOC104607253, LOC104610178
Mixed, incl. Thaumatin family, and Bet v I type allergen: LOC104588989, LOC104588994, LOC104589364, LOC104594171, LOC104591069, LOC104597141, LOC104598099, LOC104596679, LOC104601072, LOC104597880, LOC104597929, LOC104602456, LOC104608031, LOC104610909, LOC104613218, LOC104609681, LOC104612820
Peptidyl-threonine dephosphorylation, and K Homology domain, type 1: LOC104589364, LOC104591069, LOC104598099, LOC104596679, LOC104597880, LOC104613218, LOC104609681
Mixed, incl. Bet v I type allergen, and poly(A) binding: LOC104588989, LOC104588994, LOC104597141, LOC104601072, LOC104602456, LOC104608031, LOC104610909, LOC104612820
Polysome binding, and Heat shock protein DnaJ, cysteine-rich domain superfamily: LOC104587713, LOC104592429, LOC104595379, LOC104597585, LOC104601179, LOC104605430
Mixed, incl. Protein of unknown function DUF599, and PQ-loop repeat: LOC104591594, LOC104593089, LOC104593463, LOC104594610, LOC104595781, LOC104592998, LOC104595873, LOC104595647, LOC104595699, LOC104596319, LOC104601866, LOC104601589, LOC104601590, LOC104601837, LOC104601874, LOC104602501, LOC104610391, LOC104613321, LOC104610309, LOC104612861, LOC104613320, LOC104613323
Mixed, incl. PQ-loop repeat, and PRP38 family: LOC104591594, LOC104593463, LOC104595781, LOC104592998, LOC104595647, LOC104595699, LOC104596319, LOC104601866, LOC104601837, LOC104601874, LOC104612861
PQ-loop repeat, and PRP38 family: LOC104591594, LOC104593463, LOC104595781, LOC104592998, LOC104596319, LOC104612861
Mixed, incl. PCH1, and Phenylcoumaran benzylic ether reductase-like: LOC104595647, LOC104595699, LOC104601866, LOC104601837, LOC104601874
Protein of unknown function DUF599: LOC104593089, LOC104594610, LOC104595873, LOC104601589, LOC104601590, LOC104602501, LOC104613321, LOC104610309, LOC104613320, LOC104613323
Protein of unknown function DUF599, and Uncharacterised protein family UPF0114: LOC104594610, LOC104595873, LOC104601589, LOC104601590, LOC104610309
Mixed, incl. OTU-like cysteine protease, and Protein of unknown function DUF3755: LOC104586802, LOC104587118, LOC104586515, LOC104587407, LOC104587006, LOC104586073, LOC104586245, LOC104586476, LOC104589336, LOC104589544, LOC104586166, LOC104588739, LOC104586353, LOC104590207, LOC104590099, LOC104587637, LOC104591921, LOC104592744, LOC104593592, LOC104595072, LOC104591297, LOC104594297, LOC104594871, LOC104594976, LOC104596699, LOC104598244, LOC104596979, LOC104597482, LOC104596558, LOC104599075, LOC104597060, LOC104599012, LOC104603339, LOC104599312, LOC104599882, LOC104601145, LOC104601188, LOC104603998, LOC104605287, LOC104605385, LOC104604688, LOC104605330, LOC104606760, LOC104605719, LOC104606633, LOC104604545, LOC104605393, LOC104608618, LOC104609831, LOC104608190, LOC104611978, LOC104611811, LOC104612366, LOC104612445, LOC104605289, LOC104607186, LOC104606222
Mostly uncharacterized, incl. Protein of unknown function DUF3755, and Proteoglycan biosynthetic process: LOC104587118, LOC104587006, LOC104586476, LOC104589544, LOC104588739, LOC104590099, LOC104592744, LOC104593592, LOC104591297, LOC104594297, LOC104594871, LOC104594976, LOC104596699, LOC104598244, LOC104596558, LOC104597060, LOC104603339, LOC104599312, LOC104601145, LOC104605385, LOC104605719, LOC104606633, LOC104608618, LOC104608190, LOC104611978, LOC104611811, LOC104607186
